Valine, leucine and isoleucine degradation in Ligaoa zhengdingensis
Subsystem of 2763658.3 (emmamglass/ProbioticsAndWomensHealth), a genome-scale metabolic model of Ligaoa zhengdingensis. It holds 13 reactions and 7 genes.
The model file names no subsystems; reactions are grouped by the subsystem or pathway that their identifiers have in BiGG, VMH, KEGG or MetaCyc, so a group may be only a fragment of its pathway.
Gene identifiers with a prefix, such as psyt:DSAG12_01122, appear to be sequence matches in KEGG and can belong to other species.

1. Isovaleryl-Coa Dehydrogenase, EC 1.3.8.4, 1.3.99.10, 1.3.99.3
   Isovaleryl-CoA + FAD ⇌ FADH2 + Dimethylacryloyl-CoA  (cytosol)
   Genes: psyt:DSAG12_01122 or boz:DBV39_08730

2. Beta-Methylcrotonyl-Coa Carboxylase, EC 6.4.1.4
   H2CO3 + Dimethylacryloyl-CoA + ATP → 3-Methylglutaconyl-CoA + ADP + Phosphate + H+  (cytosol)
   Genes: nia:A8C56_03825

3. Enoyl-Coa Hydratase, 3-Hydroxyisovaleryl-Coa Forming, EC 4.2.1.17
   H2O + Dimethylacryloyl-CoA ⇌ 3-Hydroxyisovaleryl-CoA  (cytosol)
   Genes: dex:HWD60_13890

4. Valine Transaminase, EC 2.6.1.42, 2.6.1.6
   L-Valine + 2-Oxoglutarate ⇌ 3-Methyl-2-oxobutanoate + L-Glutamate  (cytosol)
   Genes: rch:RUM_01960

5. Isoleucine Transaminase, EC 2.6.1.42
   L-Isoleucine + 2-Oxoglutarate ⇌ 3MOP + L-Glutamate  (cytosol)
   Genes: rch:RUM_01960

6. BRANCHED-CHAINAMINOTRANSFERLEU-RXN, EC 2.6.1.42, 2.6.1.6, 2.6.1.67
   L-Leucine + 2-Oxoglutarate ⇌ 4MOP + L-Glutamate  (cytosol)
   Genes: rch:RUM_01960

7. 3-methyl-2-oxobutanoate dehydrogenase, 4-Methyl-2-oxopentanoate transforming, EC 1.2.4.4
   TPP + H+ + 4MOP ⇌ 3-Methyl-1-hydroxybutyl-TPP + CO2  (cytosol)
   Genes: sta:STHERM_c19760

8. 3-methyl-2-oxobutanoate dehydrogenase, 3-Methyl-2-oxopentanoate transforming, EC 1.2.4.4
   TPP + H+ + 3MOP ⇌ 2-Methyl-1-hydroxybutyl-TPP + CO2  (cytosol)
   Genes: sta:STHERM_c19760

9. 3-methyl-2-oxobutanoate dehydrogenase, EC 1.2.4.4
   TPP + H+ + 3-Methyl-2-oxobutanoate ⇌ CO2 + 2-Methyl-1-hydroxypropyl-TPP  (cytosol)
   Genes: sta:STHERM_c19760

10. 3-methyl-2-oxobutanoate dehydrogenase, 2-Methyl-1-hydroxypropyl-ThPP transforming, EC 1.2.4.4
   2-Methyl-1-hydroxypropyl-TPP + Lipoamide ⇌ TPP + S-(2-Methylpropionyl)-dihydrolipoamide  (cytosol)
   Genes: sta:STHERM_c19760

11. (S)-3-Hydroxyisobutyryl-CoA hydro-lyase, EC 4.2.1.17
   Methacrylyl-CoA + H2O ⇌ (S)-3-Hydroxyisobutyryl-CoA  (cytosol)
   Genes: dex:HWD60_13890

12. Unsaturated Acyl-Coa Hydratase, EC 4.2.1.17
   2-methyl-3-hydroxy-butyryl-CoA ⇌ Tiglyl-CoA + H2O  (cytosol)
   Genes: dex:HWD60_13890

13. Propionyl-Coa Carboxylase, EC 6.4.1.3
   ATP + Propionyl-CoA + H2CO3 → D-methylmalonyl-CoA + ADP + Phosphate + H+  (cytosol)
   Genes: sob:CSE16_13125

Genes: nia:A8C56_03825, psyt:DSAG12_01122, boz:DBV39_08730, rch:RUM_01960, dex:HWD60_13890, sob:CSE16_13125, sta:STHERM_c19760